Organism: Lactuca sativa
Source: MapMan bin assignment (PLAZA 5.0)

Genes assigned to this bin (3):
- Lsat_1_v5_gn_3_99221
- Lsat_1_v5_gn_3_99300
- Lsat_1_v5_gn_4_40440

MapMan bin: Photosynthesis > photophosphorylation > chlororespiration > NADH dehydrogenase-like (NDH) complex > subcomplex A > component NdhJ
Identifier: 1.1.8.1.2.3
Parent bin: Photosynthesis > photophosphorylation > chlororespiration > NADH dehydrogenase-like (NDH) complex > subcomplex A
